Tetrahydrofolate interconversion in Altericroceibacterium indicum

Class: One-carbon metabolism. Proteins placed by automatic annotation (unreviewed entries).

Member: glycine hydroxymethyltransferase (EC 2.1.2.1); D-alanine 2-hydroxymethyltransferase (EC 2.1.2.7). Genes: glyA (GRI39_03445, A0A845A7T6)
  (6R)-5,10-methylene-5,6,7,8-tetrahydrofolate + glycine + H2O = (6S)-5,6,7,8-tetrahydrofolate + L-serine [RHEA:15481]
  (6R)-5,10-methylene-5,6,7,8-tetrahydrofolate + D-alanine + H2O = 2-methylserine + (6S)-5,6,7,8-tetrahydrofolate [RHEA:10064]
Member: methylenetetrahydrofolate reductase (NADH) (EC 1.5.1.54); methylenetetrahydrofolate reductase [NAD(P)H] (EC 1.5.1.20). Genes: GRI39_08915 (A0A845AC77)
  (6S)-5-methyl-5,6,7,8-tetrahydrofolate + NAD(+) = (6R)-5,10-methylene-5,6,7,8-tetrahydrofolate + NADH + H(+) [RHEA:19821]
Member: methenyltetrahydrofolate cyclohydrolase (EC 3.5.4.9); methylenetetrahydrofolate dehydrogenase (NADP(+)) (EC 1.5.1.5). Genes: folD (GRI39_08905, A0A845A8X6), folD (GRI39_09480, A0A845ABW6)
  (6R)-5,10-methenyltetrahydrofolate + H2O = (6R)-10-formyltetrahydrofolate + H(+) [RHEA:23700]
  (6R)-5,10-methylene-5,6,7,8-tetrahydrofolate + NADP(+) = (6R)-5,10-methenyltetrahydrofolate + NADPH [RHEA:22812]
